Pathway: Type I diabetes mellitus - Panthera uncia (snow leopard)
KEGG pathway puc04940
Organism: Panthera uncia (snow leopard) (Eukaryotes > Animals > Mammals > Carnivora)
Derived from the reference map by orthology, which does not show that the pathway is active here.
Class: Human Diseases > Endocrine and metabolic disease

Type I diabetes mellitus is a disease that results from autoimmune destruction of the insulin-producing beta-cells. Certain beta-cell proteins act as autoantigens after being processed by antigen-presenting cell (APC), such as macrophages and dendritic cells, and presented in a complex with MHC-II molecules on the surface of the APC. Then immunogenic signals from APC activate CD4+ T cells, predominantly of the Th1 subset. Antigen-activated Th1 cells produce IL-2 and IFNgamma. They activate macrophages and cytotoxic CD8+ T cells, and these effector cells may kill islet beta-cells by one or both of two types of mechanisms: (1) direct interactions of antigen-specific cytotoxic T cells with a beta-cell autoantigen-MHC-I complex on the beta-cell, and (2) non-specific inflammatory mediators, such as free radicals/oxidants and cytokines (IL-1, TNFalpha, TNFbeta, IFNgamma). Type I diabetes is a polygenic disease. One of the principle determining genetic factors in diabetes incidence is the inheritance of mutant MHC-II alleles. Another plausible candidate gene is the insulin gene.

Interactions and regulation (reference wiring, genes placed by orthology)
* CD86/125917704 [CD80]/125917708 [CD80] activates CD28.
* FASLG activates FAS.

Genes
* CPE (125923183): carboxypeptidase E [K01294; EC 3.4.17.10]
* 125909627: granzyme B-like [K01353; EC 3.4.21.79]
* 125909633: mast cell protease 1A-like [K01353; EC 3.4.21.79]
* 125914289: LOW QUALITY PROTEIN: glutamate decarboxylase 1-like [K01580; EC 4.1.1.15]
* GAD2 (125918651): glutamate decarboxylase 2 [K01580; EC 4.1.1.15]
* TNF (125938466): tumor necrosis factor [K03156]
* HSPD1 (125911328): 60 kDa heat shock protein, mitochondrial [K04077; EC 5.6.1.7]
* 125920282: 60 kDa heat shock protein, mitochondrial-like [K04077; EC 5.6.1.7]
* IL1A (125937435): interleukin-1 alpha isoform X1 [K04383]
* FASLG (125925158): tumor necrosis factor ligand superfamily member 6 [K04389]
* FAS (125933220): tumor necrosis factor receptor superfamily member 6 isoform X1 [K04390]
* IL1B (125937410): interleukin-1 beta isoform X1 [K04519]
* INS (125911602): insulin [K04526]
* IFNG (125919316): interferon gamma [K04687]
* IL12A (125921200): interleukin-12 subunit alpha [K05406]
* 125917704: T-lymphocyte activation antigen CD80-like [K05412]
* 125917708: T-lymphocyte activation antigen CD80-like [K05412]
* CD86 (125921001): T-lymphocyte activation antigen CD86 isoform X1 [K05413]
* IL12B (125934482): interleukin-12 subunit beta [K05425]
* IL2 (125923086): interleukin-2 [K05429]
* LTA (125938465): lymphotoxin-alpha [K05468]
* CD28 (125911284): T-cell-specific surface glycoprotein CD28 [K06470]
* 125938453: DLA class I histocompatibility antigen, A9/A9 alpha chain-like isoform X1 [K06751]
* 125938456: class I histocompatibility antigen, Gogo-B*0101 alpha chain-like isoform X1 [K06751]
* 125938457: class I histocompatibility antigen, Gogo-B*0101 alpha chain-like [K06751]
* 125938459: patr class I histocompatibility antigen, A-2 alpha chain-like isoform X1 [K06751]
* 125938460: LOW QUALITY PROTEIN: class I histocompatibility antigen, Gogo-C*0201 alpha chain-like [K06751]
* 125938463: DLA class I histocompatibility antigen, A9/A9 alpha chain-like isoform X1 [K06751]
* 125938464: DLA class I histocompatibility antigen, A9/A9 alpha chain-like [K06751]
* 125938154: HLA class II histocompatibility antigen, DR alpha chain-like [K06752]
* 125938382: HLA class II histocompatibility antigen, DP beta 1 chain-like [K06752]
* 125938383: HLA class II histocompatibility antigen, DP alpha 1 chain [K06752]
* 125938384: LOW QUALITY PROTEIN: HLA class II histocompatibility antigen, DO alpha chain [K06752]
* 125938386: HLA class II histocompatibility antigen, DM alpha chain isoform X1 [K06752]
* 125938388: HLA class II histocompatibility antigen, DM beta chain [K06752]
* 125938395: HLA class II histocompatibility antigen, DO beta chain-like isoform X1 [K06752]
* 125938398: DLA class II histocompatibility antigen, DR-1 beta chain isoform X1 [K06752]
* 125938399: DLA class II histocompatibility antigen, DR-1 beta chain-like isoform X1 [K06752]
* 125938400: HLA class II histocompatibility antigen, DR alpha chain [K06752]
* PTPRN (125911147): receptor-type tyrosine-protein phosphatase-like N isoform X1 [K07817; EC 3.1.3.48]
* PTPRN2 (125930345): receptor-type tyrosine-protein phosphatase N2 isoform X1 [K07817; EC 3.1.3.48]
* PRF1 (125933269): perforin 1 [K07818]
* ICA1 (125929937): islet cell auto antigen 1 [K19863]
